A KEGG organism pathway
Organism: Rasiella rasia (Prokaryotes > Bacteria > Bacteroidota > Rasiella)
Derived from the reference map by orthology, which does not show that the pathway is active here.
Only part of this genome's gene assignments is listed here.

Reactions
- Sulfate => Adenylyl sulfate. ATP + Sulfate <=> Diphosphate + Adenylyl sulfate (R00529, EC 2.7.7.4). Catalysed by sulfate adenylyltransferase subunit 2: cysD (G5B37_01340).
- (2S,4S)-4-Hydroxy-2,3,4,5-tetrahydrodipicolinate => 2,3,4,5-Tetrahydrodipicolinate. 2,3,4,5-Tetrahydrodipicolinate + NAD+ + H2O <=> (2S,4S)-4-Hydroxy-2,3,4,5-tetrahydrodipicolinate + NADH + H+ (R04198, EC 1.17.1.8). Catalysed by 4-hydroxy-tetrahydrodipicolinate reductase: dapB (G5B37_01035).
- (2S,4S)-4-Hydroxy-2,3,4,5-tetrahydrodipicolinate => 2,3,4,5-Tetrahydrodipicolinate. 2,3,4,5-Tetrahydrodipicolinate + NADP+ + H2O <=> (2S,4S)-4-Hydroxy-2,3,4,5-tetrahydrodipicolinate + NADPH + H+ (R04199, EC 1.17.1.8). Catalysed by 4-hydroxy-tetrahydrodipicolinate reductase: dapB.

The pathway described above: Monobactam biosynthesis - Rasiella rasia
KEGG pathway mgel00261
Class: Metabolism > Biosynthesis of other secondary metabolites
